Malonyl-CoA biosynthesis in Glacieibacterium frigidum

Class: Lipid metabolism. Proteins placed by automatic annotation (unreviewed entries).

Sub-pathway: malonyl-CoA from acetyl-CoA
Step 1 of 1: biotin carboxylase (EC 6.3.4.14). Genes: accC (FMM06_01970, A0A552UFN4)
  N(6)-biotinyl-L-lysyl-[protein] + hydrogencarbonate + ATP = N(6)-carboxybiotinyl-L-lysyl-[protein] + ADP + phosphate + H(+) [RHEA:13501]
Step 1 of 1: acetyl-CoA carboxytransferase (EC 2.1.3.15). Genes: accD (FMM06_01190, A0A552UF57), accA (FMM06_02690, A0A552UFX4)
  N(6)-carboxybiotinyl-L-lysyl-[protein] + acetyl-CoA = N(6)-biotinyl-L-lysyl-[protein] + malonyl-CoA [RHEA:54728]
